Galactose metabolism in Streptomyces flavidovirens DSM 40150
Subsystem of EMBL GEMs Streptomyces flavidovirens DSM 40150, a genome-scale metabolic model of Streptomyces flavidovirens DSM 40150. It holds 3 reactions and 1 gene.
The model file names no subsystems; reactions are grouped by the subsystem or pathway that their identifiers have in BiGG, VMH, KEGG or MetaCyc, so a group may be only a fragment of its pathway.

reaction | equation | compartment | EC | gene rule | PMID
Galactose 1 phosphate uridylyltransferase | Alpha-D-Galactose 1-phosphate + H+ + UTP ⇌ Diphosphate + UDPgalactose | cytosol | 2.7.7.64 | WP_028810890.1 | -
Beta-glucuronidase (tryptophanyl) | H2O + Tryptophanyl-beta-D-glucuronide → D-Glucuronate + H+ + L-Tryptophan | cytosol | - | - | -
Glucuronosyltransferase (tryptophanyl) | L-Tryptophan + UDP-D-glucuronate ⇌ UDP + Tryptophanyl-beta-D-glucuronide | cytosol | - | - | -